Organism: Spirosoma montaniterrae. Proteins placed by automatic annotation (unreviewed entries).

Sub-pathway: 5-aminolevulinate from L-glutamyl-tRNA(Glu)
Step 1 of 2: glutamyl-tRNA reductase (EC 1.2.1.70). Genes: hemA (AWR27_01385, A0A1P9WRZ4)
  (S)-4-amino-5-oxopentanoate + tRNA(Glu) + NADP(+) = L-glutamyl-tRNA(Glu) + NADPH + H(+) [RHEA:12344]
Step 2 of 2: glutamate-1-semialdehyde 2,1-aminomutase (EC 5.4.3.8). Genes: hemL (AWR27_07450, A0A1P9WUZ6)
  (S)-4-amino-5-oxopentanoate = 5-aminolevulinate [RHEA:14265]

Sub-pathway: coproporphyrinogen-III from 5-aminolevulinate
Step 1 of 4: porphobilinogen synthase (EC 4.2.1.24). Genes: AWR27_21745 (A0A1P9X4Q8)
  2 5-aminolevulinate = porphobilinogen + 2 H2O + H(+) [RHEA:24064]
Step 4 of 4: uroporphyrinogen decarboxylase (EC 4.1.1.37). Genes: hemE (AWR27_15025, A0A1P9WYS3)
  uroporphyrinogen III + 4 H(+) = coproporphyrinogen III + 4 CO2 [RHEA:19865]

Pathway: protoporphyrin-IX biosynthesis (porphyrin-containing compound metabolism) in Spirosoma montaniterrae.
